EMBL GEMs Mycobacterium kyorinense KUM060204T: Membrane Metabolism
Organism: Mycobacterium kyorinense KUM060204T
10 reactions and 2 genes.
The model file names no subsystems; reactions are grouped by the subsystem or pathway that their identifiers have in BiGG, VMH, KEGG or MetaCyc, so a group may be only a fragment of its pathway.

1. FASm220
   3 H+ + (S)-Methylmalonyl-CoA + 2 Nicotinamide adenine dinucleotide phosphate - reduced + Arachidic acid -> CO2 + Coenzyme A + H2O + 2 Nicotinamide adenine dinucleotide phosphate + Methyl behenic acid  (cytosol)
   Genes: WP_045373732.1

2. FASm240
   3 H+ + (S)-Methylmalonyl-CoA + 2 Nicotinamide adenine dinucleotide phosphate - reduced + Methyl behenic acid -> CO2 + Coenzyme A + H2O + 2 Nicotinamide adenine dinucleotide phosphate + Dimethyl lignoceric acid  (cytosol)
   Genes: WP_045373732.1

3. FASm260
   3 H+ + (S)-Methylmalonyl-CoA + 2 Nicotinamide adenine dinucleotide phosphate - reduced + Dimethyl lignoceric acid -> CO2 + Coenzyme A + H2O + 2 Nicotinamide adenine dinucleotide phosphate + Tri-methyl hexacosanoate  (cytosol)
   Genes: WP_045373732.1

4. FASm280
   3 H+ + (S)-Methylmalonyl-CoA + 2 Nicotinamide adenine dinucleotide phosphate - reduced + Tri-methyl hexacosanoate -> CO2 + Coenzyme A + H2O + 2 Nicotinamide adenine dinucleotide phosphate + Tetra-methyl octacosanoate  (cytosol)
   Genes: WP_045373732.1

5. PDIMAS
   2 H+ + 2 Tetra-methyl octacosanoate + Phthiocerol A -> 2 H2O + Phthiocerol dimycocerosate A (Mtb)  (cytosol)
   Genes: WP_045373735.1

6. ARACHTA
   Acyl carrier protein + Arachidyl coenzyme A <-> Coenzyme A + Eicosanoyl-ACP (n-C20:0)  (cytosol)

7. PREPTHS
   14 H+ + 2 Malonyl-CoA + 2 (S)-Methylmalonyl-CoA + 10 Nicotinamide adenine dinucleotide phosphate - reduced + Eicosanoyl-ACP (n-C20:0) -> 2 CO2 + 4 Coenzyme A + 5 H2O + 10 Nicotinamide adenine dinucleotide phosphate + Phthiocerol precursor bound ACP  (cytosol)

8. PREPHACPH
   H2O + Phthiocerol precursor bound ACP -> Acyl carrier protein + H+ + Phthiocerol precursor  (cytosol)

9. PHTHDLS
   H+ + Phthiocerol precursor -> CO2 + Phthiodolone  (cytosol)

10. PHTHS
   S-Adenosyl-L-methionine + Nicotinamide adenine dinucleotide phosphate - reduced + Phthiodolone -> S-Adenosyl-L-homocysteine + Nicotinamide adenine dinucleotide phosphate + Phthiocerol A  (cytosol)